NAD Metabolism in Fulvivirga imtechensis AK7
Subsystem of EMBL GEMs Fulvivirga imtechensis AK7, a genome-scale metabolic model of Fulvivirga imtechensis AK7. It holds 5 reactions and 3 genes.
The model file names no subsystems; reactions are grouped by the subsystem or pathway that their identifiers have in BiGG, VMH, KEGG or MetaCyc, so a group may be only a fragment of its pathway.

1. Nicotinamide ribonucleotide phosphohydrolase (NMNHYD), EC 3.1.3.5
   H2O + NMN => Phosphate + N Ribosylnicotinamide C11H15N2O5  (cytosol)
   Genes: WP_009582780.1

2. Purine nucleoside phosphorylase (PNP), EC 2.4.2.1
   Phosphate + N Ribosylnicotinamide C11H15N2O5 <=> H+ + Nicotinamide + Alpha-D-Ribose 1-phosphate  (cytosol)
   Genes: WP_009577992.1 or WP_009581760.1

3. Nucleotide phosphatase (NP1), EC 2.4.2.1
   H+ + Nicotinate + Alpha-D-Ribose 1-phosphate => Phosphate + Nicotinate D-ribonucleoside  (cytosol)
   Genes: WP_009581760.1

4. Nicotinate D-ribonucleotide synthase (ATP) (NICRNS), EC 2.7.1.173
   ATP + Nicotinate D-ribonucleoside => ADP + H+ + Nicotinate D-ribonucleotide  (cytosol)

5. 5'-nucleotidase (NT5C), EC 3.1.3.5
   H2O + Nicotinate D-ribonucleotide => Phosphate + Nicotinate D-ribonucleoside  (cytosol)
   Genes: WP_009582780.1